Organism: Trifolium pratense
Source: MapMan bin assignment (PLAZA 5.0)

Genes assigned to this bin (4):
TPR.G15758, TPR.G17798, TPR.G18637, TPR.G38237

MapMan bin: Vesicle trafficking > post-Golgi trafficking > clathrin coated vesicle (CCV) machinery > TPLATE cargo co-adaptor complex > component EH
Identifier: 22.3.1.7.7
Parent bin: Vesicle trafficking > post-Golgi trafficking > clathrin coated vesicle (CCV) machinery > TPLATE cargo co-adaptor complex
